1-deoxy-D-xylulose 5-phosphate biosynthesis in Alteripontixanthobacter maritimus

Class: Metabolic intermediate biosynthesis. Proteins placed by automatic annotation (unreviewed entries).

Sub-pathway: 1-deoxy-D-xylulose 5-phosphate from D-glyceraldehyde 3-phosphate and pyruvate
Step 1 of 1: 1-deoxy-D-xylulose-5-phosphate synthase (EC 2.2.1.7). Genes: dxs (HME9302_02460, A0A369QA64)
  D-glyceraldehyde 3-phosphate + pyruvate + H(+) = 1-deoxy-D-xylulose 5-phosphate + CO2 [RHEA:12605]
